Pathway: Carbon fixation in photosynthetic organisms - Microbacterium testaceum
KEGG pathway mts00710
Organism: Microbacterium testaceum (Prokaryotes > Bacteria > Actinomycetota > Microbacterium)
The steps and any description are KEGG's general ones. This genome's genes are matched to them by orthology.
Class: Metabolism > Energy metabolism

Reductive pentose phosphate cycle (Calvin cycle) (module M00165, partly present):
Step 1: CO2 + D-Ribulose 1,5-bisphosphate => 3-Phospho-D-glycerate. Reaction R00024. No gene is listed for this step.
Step 2: 3-Phospho-D-glycerate => 3-Phospho-D-glyceroyl phosphate. ATP + 3-Phospho-D-glycerate <=> ADP + 3-Phospho-D-glyceroyl phosphate (R01512, EC 2.7.2.3). Catalysed by phosphoglycerate kinase: pgk (MTES_3660).
Step 3: 3-Phospho-D-glyceroyl phosphate => D-Glyceraldehyde 3-phosphate. D-Glyceraldehyde 3-phosphate + Orthophosphate + NAD+ <=> 3-Phospho-D-glyceroyl phosphate + NADH + H+ (R01061, EC 1.2.1.12). Catalysed by glyceraldehyde 3-phosphate dehydrogenase (phosphorylating): gap (MTES_3661).
Step 4: D-Glyceraldehyde 3-phosphate <=> Glycerone phosphate (R01015, EC 5.3.1.1). Catalysed by triosephosphate isomerase (TIM): MTES_2014, tpiA (MTES_3659).
Step 5: D-Glyceraldehyde 3-phosphate + Glycerone phosphate => D-Fructose 1,6-bisphosphate. D-Fructose 1,6-bisphosphate <=> Glycerone phosphate + D-Glyceraldehyde 3-phosphate (R01068, EC 4.1.2.13). Catalysed by fructose-bisphosphate aldolase, class II: fba (MTES_3023).
Step 6: D-Fructose 1,6-bisphosphate => D-Fructose 6-phosphate. D-Fructose 1,6-bisphosphate + H2O <=> D-Fructose 6-phosphate + Orthophosphate (R00762, EC 3.1.3.11). Catalysed by fructose-1,6-bisphosphatase II: glpX (MTES_3024).
Step 7: D-Fructose 6-phosphate + D-Glyceraldehyde 3-phosphate <=> D-Erythrose 4-phosphate + D-Xylulose 5-phosphate (R01067, EC 2.2.1.1). Catalysed by transketolase: tktA1 (MTES_3651).
Step 8: D-Erythrose 4-phosphate + Glycerone phosphate => Sedoheptulose 1,7-bisphosphate. Sedoheptulose 1,7-bisphosphate <=> Glycerone phosphate + D-Erythrose 4-phosphate (R01829, EC 4.1.2.13). Catalysed by fructose-bisphosphate aldolase, class II: fba.
Step 9: From the product of step 7: D-Erythrose 4-phosphate + D-Fructose 6-phosphate => Sedoheptulose 7-phosphate + D-Glyceraldehyde 3-phosphate. Sedoheptulose 7-phosphate + D-Glyceraldehyde 3-phosphate <=> D-Erythrose 4-phosphate + D-Fructose 6-phosphate (R08575, EC 2.2.1.2). Catalysed by transaldolase: tal2 (MTES_3652).
Step 10: From the product of step 8: Sedoheptulose 1,7-bisphosphate => Sedoheptulose 7-phosphate. Reaction R01845. No gene is listed for this step.
Step 11: Sedoheptulose 7-phosphate + D-Glyceraldehyde 3-phosphate <=> D-Ribose 5-phosphate + D-Xylulose 5-phosphate (R01641, EC 2.2.1.1). Catalysed by transketolase: tktA1.
Step 12: D-Ribose 5-phosphate <=> D-Ribulose 5-phosphate (R01056, EC 5.3.1.6). Catalysed by ribose 5-phosphate isomerase B: MTES_2015, MTES_3320.
Step 13: From the product of step 11: D-Xylulose 5-phosphate => D-Ribulose 5-phosphate. D-Ribulose 5-phosphate <=> D-Xylulose 5-phosphate (R01529, EC 5.1.3.1). Catalysed by ribulose-phosphate 3-epimerase: MTES_3548.
Step 14: D-Ribulose 5-phosphate => D-Ribulose 1,5-bisphosphate. Reaction R01523. No gene is listed for this step.

Further reactions:
  Phosphoenolpyruvate => Oxaloacetate. Orthophosphate + Oxaloacetate <=> H2O + Phosphoenolpyruvate + CO2 (R00345, EC 4.1.1.31). Catalysed by phosphoenolpyruvate carboxylase: ppc (MTES_2985).
